# Integrated stress response (ISR) signaling pathway - Pseudomonas marginalis
KEGG pathway pmab04156
Organism: Pseudomonas marginalis (Prokaryotes > Bacteria > other Gammaproteobacteria > Pseudomonas)
Genes are placed on KEGG's reference pathway by orthology. The organism may not use every step.
Only part of this genome's gene assignments is listed here.
Class: Cellular Processes > Cell growth and death

## Genes
- dnaK (U0037_26445): molecular chaperone DnaK [K04043]
- groL (U0037_24960): chaperonin GroEL [K04077; EC 5.6.1.7]
- htpG (U0037_09145): molecular chaperone HtpG [K04079]
